Glutathione biosynthesis in Magnetococcus marinus MC-1

Class: Sulfur metabolism. Proteins placed by automatic annotation (unreviewed entries).

Sub-pathway: glutathione from L-cysteine and L-glutamate
Step 2 of 2: glutathione synthase (EC 6.3.2.3). Genes: gshB (Mmc1_3083, A0LC81)
  gamma-L-glutamyl-L-cysteine + glycine + ATP = glutathione + ADP + phosphate + H(+) [RHEA:13557]
